Pathway: Cysteine and methionine metabolism - Pseudescherichia vulneris
KEGG pathway pvj00270
Organism: Pseudescherichia vulneris (Prokaryotes > Bacteria > Enterobacteria > Pseudescherichia)
Derived from the reference map by orthology, which does not show that the pathway is active here.
Class: Metabolism > Amino acid metabolism

Cysteine and methionine are sulfur-containing amino acids. Cysteine is synthesized from serine through different pathways in different organism groups. In bacteria and plants, cysteine is converted from serine (via acetylserine) by transfer of hydrogen sulfide. In animals, methionine-derived homocysteine is used as sulfur source and its condensation product with serine (cystathionine) is converted to cysteine. Cysteine is metabolized to pyruvate in multiple routes. Methionine is an essential amino acid, which animals cannot synthesize. In bacteria and plants, methionine is synthesized from aspartate. S-Adenosylmethionine (SAM), synthesized from methionine and ATP, is a methyl group donor in many important transfer reactions including DNA methylation for regulation of gene expression. SAM may also be used to regenerate methionine in the methionine salvage pathway.

## Methionine salvage pathway (module M00034, complete in this genome)
(1) L-Methionine => S-Adenosyl-L-methionine. Orthophosphate + Diphosphate + S-Adenosyl-L-methionine <=> ATP + L-Methionine + H2O (R00177, EC 2.5.1.6). Catalysed by S-adenosylmethionine synthetase: metK (LMA04_15675).
(2) S-Adenosyl-L-methionine => S-Adenosylmethioninamine. S-Adenosyl-L-methionine + H+ <=> S-Adenosylmethioninamine + CO2 (R00178, EC 4.1.1.50). Catalysed by S-adenosylmethionine decarboxylase: speD (LMA04_08440).
(3) S-Adenosylmethioninamine => 5'-Methylthioadenosine. S-Adenosylmethioninamine + Putrescine <=> 5'-Methylthioadenosine + Spermidine (R01920, EC 2.5.1.16). Catalysed by spermidine synthase: speE (LMA04_08435).
(4) 5'-Methylthioadenosine => 5-Methylthio-D-ribose. 5'-Methylthioadenosine + H2O <=> Adenine + 5-Methylthio-D-ribose (R01401, EC 3.2.2.9). Catalysed by adenosylhomocysteine nucleosidase: mtnN (LMA04_08290).
(5) 5-Methylthio-D-ribose => S-Methyl-5-thio-D-ribose 1-phosphate. ATP + 5-Methylthio-D-ribose <=> ADP + S-Methyl-5-thio-D-ribose 1-phosphate (R04143, EC 2.7.1.100). Catalysed by 5-methylthioribose kinase: mtnK (LMA04_06545).
* Alternative to steps 4-5: 5'-Methylthioadenosine => S-Methyl-5-thio-D-ribose 1-phosphate. 5'-Methylthioadenosine + Orthophosphate <=> Adenine + S-Methyl-5-thio-D-ribose 1-phosphate (R01402, EC 2.4.2.28). Catalysed by purine-nucleoside/S-methyl-5'-thioadenosine phosphorylase / adenosine deaminase: pgeF (LMA04_17265).
(6) S-Methyl-5-thio-D-ribose 1-phosphate <=> S-Methyl-5-thio-D-ribulose 1-phosphate (R04420, EC 5.3.1.23). Catalysed by methylthioribose-1-phosphate isomerase: mtnA (LMA04_06540).
(7) S-Methyl-5-thio-D-ribulose 1-phosphate => 2,3-Diketo-5-methylthiopentyl-1-phosphate. S-Methyl-5-thio-D-ribulose 1-phosphate <=> 2,3-Diketo-5-methylthiopentyl-1-phosphate + H2O (R07392, EC 4.2.1.109). Catalysed by methylthioribulose-1-phosphate dehydratase: LMA04_06525.
(8) 2,3-Diketo-5-methylthiopentyl-1-phosphate => 2-Hydroxy-3-keto-5-methylthiopentenyl-1-phosphate. Reaction R07393. No gene is listed for this step.
(9) 2-Hydroxy-3-keto-5-methylthiopentenyl-1-phosphate => 1,2-Dihydroxy-5-(methylthio)pent-1-en-3-one. Reaction R07394. No gene is listed for this step.
* Alternative to steps 8-9: 2,3-Diketo-5-methylthiopentyl-1-phosphate => 1,2-Dihydroxy-5-(methylthio)pent-1-en-3-one. 2,3-Diketo-5-methylthiopentyl-1-phosphate + H2O <=> 1,2-Dihydroxy-5-(methylthio)pent-1-en-3-one + Orthophosphate (R07395, EC 3.1.3.77). Catalysed by enolase-phosphatase E1: mtnC (LMA04_06530).
(10) 1,2-Dihydroxy-5-(methylthio)pent-1-en-3-one => 4-Methylthio-2-oxobutanoic acid. 1,2-Dihydroxy-5-(methylthio)pent-1-en-3-one + Oxygen <=> 4-Methylthio-2-oxobutanoic acid + Formate (R07364, EC 1.13.11.54). Catalysed by 1,2-dihydroxy-3-keto-5-methylthiopentene dioxygenase: LMA04_06535.
(11) 4-Methylthio-2-oxobutanoic acid => L-Methionine. 4-Methylthio-2-oxobutanoic acid + L-Glutamate <=> L-Methionine + 2-Oxoglutarate (R07396, EC 2.6.1.57). Catalysed by aromatic-amino-acid transaminase: tyrB (LMA04_14010).

## Methionine biosynthesis, aspartate => homoserine => methionine (module M00017, complete in this genome)
(1) L-Aspartate => 4-Phospho-L-aspartate. ATP + L-Aspartate <=> ADP + 4-Phospho-L-aspartate (R00480, EC 2.7.2.4). Catalysed by aspartate kinase: lysC (LMA04_11345), lysC (LMA04_13755); bifunctional aspartokinase / homoserine dehydrogenase 1: thrA (LMA04_13860); bifunctional aspartokinase / homoserine dehydrogenase 2: LMA04_12945.
(2) 4-Phospho-L-aspartate => L-Aspartate 4-semialdehyde. L-Aspartate 4-semialdehyde + Orthophosphate + NADP+ <=> 4-Phospho-L-aspartate + NADPH + H+ (R02291, EC 1.2.1.11). Catalysed by aspartate-semialdehyde dehydrogenase: asd (LMA04_11095).
(3) L-Aspartate 4-semialdehyde <=> L-Homoserine. L-Homoserine + NAD+ <=> L-Aspartate 4-semialdehyde + NADH + H+ (R01773, EC 1.1.1.3). Catalysed by bifunctional aspartokinase / homoserine dehydrogenase 1: thrA; bifunctional aspartokinase / homoserine dehydrogenase 2: LMA04_12945. Alternatively: L-Homoserine + NADP+ <=> L-Aspartate 4-semialdehyde + NADPH + H+ (R01775, EC 1.1.1.3). Catalysed by bifunctional aspartokinase / homoserine dehydrogenase 1: thrA; bifunctional aspartokinase / homoserine dehydrogenase 2: LMA04_12945.
(4) L-Homoserine <=> O-Succinyl-L-homoserine. Succinyl-CoA + L-Homoserine <=> CoA + O-Succinyl-L-homoserine (R01777, EC 2.3.1.46). Catalysed by homoserine O-succinyltransferase/O-acetyltransferase: metA (LMA04_13705).
(5) O-Succinyl-L-homoserine => L-Cystathionine. O-Succinyl-L-homoserine + L-Cysteine <=> L-Cystathionine + Succinate (R03260, EC 2.5.1.48). Catalysed by cystathionine gamma-synthase: metB (LMA04_12940).
(6) From the product of step 3: L-Homoserine => O-Phospho-L-homoserine. ATP + L-Homoserine <=> ADP + O-Phospho-L-homoserine (R01771, EC 2.7.1.39). Catalysed by homoserine kinase: thrB (LMA04_13855).
(7) O-Phospho-L-homoserine => L-Cystathionine. Reaction R13363. No gene is listed for this step.
(8) L-Cystathionine => L-Homocysteine. L-Cystathionine + H2O <=> L-Homocysteine + Ammonia + Pyruvate (R01286, EC 4.4.1.13). Catalysed by cysteine-S-conjugate beta-lyase: metC (LMA04_08880); cysteine-S-conjugate beta-lyase: LMA04_03080.
(9) L-Homocysteine => L-Methionine. 5-Methyltetrahydrofolate + L-Homocysteine <=> Tetrahydrofolate + L-Methionine (R00946, EC 2.1.1.13). Catalysed by 5-methyltetrahydrofolate--homocysteine methyltransferase: metH (LMA04_13730). Alternatively: 5-Methyltetrahydropteroyltri-L-glutamate + L-Homocysteine <=> Tetrahydropteroyltri-L-glutamate + L-Methionine (R04405, EC 2.1.1.14). Catalysed by 5-methyltetrahydropteroyltriglutamate--homocysteine methyltransferase: LMA04_07205, metE (LMA04_13350).

## Cysteine biosynthesis, serine => cysteine (module M00021, complete in this genome)
(1) L-Serine <=> O-Acetyl-L-serine. L-Serine + Acetyl-CoA <=> O-Acetyl-L-serine + CoA (R00586, EC 2.3.1.30). Catalysed by serine O-acetyltransferase: cysE (LMA04_11835).
(2) O-Acetyl-L-serine + Hydrogen sulfide => L-Cysteine. O-Acetyl-L-serine + Hydrogen sulfide <=> L-Cysteine + Acetate (R00897, EC 2.5.1.47). Catalysed by cysteine synthase: LMA04_07445, cysK (LMA04_18250).

## Cysteine biosynthesis, methionine => cysteine (module M00609, partly present)
(1) L-Methionine => S-Adenosyl-L-methionine. Reaction R00177 (metK), as in step 1 of module M00034.
(2) S-Adenosyl-L-methionine => S-Adenosyl-L-homocysteine. Reaction R10404. No gene is listed for this step.
(3) S-Adenosyl-L-homocysteine => S-Ribosyl-L-homocysteine. S-Adenosyl-L-homocysteine + H2O <=> S-Ribosyl-L-homocysteine + Adenine (R00194, EC 3.2.2.9). Catalysed by adenosylhomocysteine nucleosidase: mtnN.
(4) S-Ribosyl-L-homocysteine => L-Homocysteine. S-Ribosyl-L-homocysteine <=> (S)-4,5-Dihydroxypentane-2,3-dione + L-Homocysteine (R01291, EC 4.4.1.21). Catalysed by S-ribosylhomocysteine lyase: luxS (LMA04_16915).
(5) L-Homocysteine => L-Cystathionine. Reaction R10305. No gene is listed for this step.
(6) L-Cystathionine <=> L-Cysteine. L-Cystathionine + H2O <=> L-Cysteine + Ammonia + 2-Oxobutanoate (R01001, EC 4.4.1.1). Catalysed by cystathionine gamma-lyase: LMA04_16120.

## Further reactions
* S-Adenosyl-L-methionine => S-Adenosyl-L-homocysteine. S-Adenosyl-L-methionine + DNA cytosine <=> S-Adenosyl-L-homocysteine + 5-Methylcytosine in DNA (R04858, EC 2.1.1.37). Catalysed by DNA (cytosine-5)-methyltransferase 1: LMA04_17020, LMA04_21380, LMA04_21500.
* 1,2-Dihydroxy-5-(methylthio)pent-1-en-3-one => 3-(Methylthio)propanoate. 1,2-Dihydroxy-5-(methylthio)pent-1-en-3-one + Oxygen <=> 3-(Methylthio)propanoate + Formate + CO (R07363, EC 1.13.11.53). Catalysed by 1,2-dihydroxy-3-keto-5-methylthiopentene dioxygenase: LMA04_06535.
* L-Homocysteine => L-Methionine. S-Methyl-L-methionine + L-Homocysteine <=> 2 L-Methionine (R11063, EC 2.1.1.10). Catalysed by homocysteine S-methyltransferase: mmuM (LMA04_07175).
* L-Homoserine => O-Acetyl-L-homoserine. Acetyl-CoA + L-Homoserine <=> CoA + O-Acetyl-L-homoserine (R01776, EC 2.3.1.31). Catalysed by homoserine O-succinyltransferase/O-acetyltransferase: metA.
* O-Acetyl-L-homoserine => L-Homocysteine. O-Acetyl-L-homoserine + Thiosulfate + Thioredoxin + H+ <=> L-Homocysteine + Sulfite + Thioredoxin disulfide + Acetate (R02026). Catalysed by cystathionine gamma-synthase: metB.
* O-Acetyl-L-homoserine => L-Cystathionine. O-Acetyl-L-homoserine + L-Cysteine <=> L-Cystathionine + Acetate (R03217, EC 2.5.1.48). Catalysed by cystathionine gamma-synthase: metB.
* O-Succinyl-L-homoserine => 2-Oxobutanoate. O-Succinyl-L-homoserine + H2O <=> 2-Oxobutanoate + Succinate + Ammonia (R00999, EC 2.5.1.48). Catalysed by cystathionine gamma-synthase: metB.
* 2-Oxobutanoate <=> (S)-2-Aminobutanoate. (S)-2-Aminobutanoate + 2-Oxoglutarate <=> 2-Oxobutanoate + L-Glutamate (R10991, EC 2.6.1.42). Catalysed by branched-chain amino acid aminotransferase: LMA04_13085.
* (S)-2-Aminobutanoate => gamma-L-Glutamyl-L-2-aminobutyrate. ATP + L-Glutamate + (S)-2-Aminobutanoate <=> ADP + Orthophosphate + gamma-L-Glutamyl-L-2-aminobutyrate (R10993, EC 6.3.2.2). Catalysed by glutamate---cysteine ligase: gshA (LMA04_16910).
* gamma-L-Glutamyl-L-2-aminobutyrate => Ophthalmate. ATP + gamma-L-Glutamyl-L-2-aminobutyrate + Glycine <=> ADP + Orthophosphate + Ophthalmate (R10994, EC 6.3.2.3). Catalysed by glutathione synthase: gshB (LMA04_15635).
* O-Succinyl-L-homoserine => L-Homocysteine. O-Succinyl-L-homoserine + Hydrogen sulfide <=> L-Homocysteine + Succinate (R01288, EC 2.5.1.48). Catalysed by cystathionine gamma-synthase: metB.
* L-Cysteine <=> Pyruvate. L-Cysteine + H2O <=> Hydrogen sulfide + Pyruvate + Ammonia (R00782, EC 4.4.1.1, 4.4.1.13, 4.4.1.28). Catalysed by cystathionine gamma-lyase: LMA04_16120; cysteine-S-conjugate beta-lyase: metC; cysteine-S-conjugate beta-lyase: LMA04_03080; L-cysteine desulfidase: LMA04_07445.
* 3-Sulfino-L-alanine => 3-Sulfinylpyruvate. 3-Sulfino-L-alanine + 2-Oxoglutarate <=> 3-Sulfinylpyruvate + L-Glutamate (R02619, EC 2.6.1.1). Catalysed by aspartate aminotransferase: aspC (LMA04_05000).
* Mercaptopyruvate => 3-Mercaptolactate. 3-Mercaptolactate + NAD+ <=> Mercaptopyruvate + NADH + H+ (R03104, EC 1.1.1.27). Catalysed by L-lactate dehydrogenase: LMA04_02750.
* Mercaptopyruvate => Pyruvate. Mercaptopyruvate + Thioredoxin <=> Hydrogen sulfide + Pyruvate + Thioredoxin disulfide (R03105, EC 2.8.1.2). Catalysed by thiosulfate/3-mercaptopyruvate sulfurtransferase: sseA (LMA04_17615).
* L-Cysteine <=> Mercaptopyruvate. L-Cysteine + 2-Oxoglutarate <=> Mercaptopyruvate + Glutamate (R00896, EC 2.6.1.1). Catalysed by aspartate aminotransferase: aspC.
* L-Cysteate <=> 3-Sulfopyruvate. L-Cysteate + 2-Oxoglutarate <=> 3-Sulfopyruvate + L-Glutamate (R02433, EC 2.6.1.1). Catalysed by aspartate aminotransferase: aspC.
* L-Cysteate => HSO3- + Pyruvate. L-Cysteate + H2O <=> Pyruvate + HSO3- + Ammonia (R07634, EC 4.4.1.25). Catalysed by L-cysteate sulfo-lyase: LMA04_14585.
* L-Cysteine <=> D-Cysteine (R00903, EC 5.1.1.10). Catalysed by amino-acid racemase: LMA04_16195.
* D-Cysteine => Pyruvate. D-Cysteine + H2O <=> Hydrogen sulfide + Ammonia + Pyruvate (R01874, EC 4.4.1.15). Catalysed by D-cysteine desulfhydrase: dcyD (LMA04_20355).
* L-Cystine => Thiocysteine. L-Cystine + H2O <=> Pyruvate + Ammonia + Thiocysteine (R02408, EC 4.4.1.1, 4.4.1.13). Catalysed by cystathionine gamma-lyase: LMA04_16120; cysteine-S-conjugate beta-lyase: metC; cysteine-S-conjugate beta-lyase: LMA04_03080.
* L-Serine => Dehydroalanine. L-Serine <=> Dehydroalanine + H2O (R00590, EC 4.3.1.17). Catalysed by L-serine dehydratase: sdaA (LMA04_00355), LMA04_16390.
* O-Phospho-L-serine <=> 3-Phosphonooxypyruvate. O-Phospho-L-serine + 2-Oxoglutarate <=> 3-Phosphonooxypyruvate + L-Glutamate (R04173, EC 2.6.1.52). Catalysed by phosphoserine aminotransferase: serC (LMA04_05100).
* 3-Phosphonooxypyruvate <=> 3-Phospho-D-glycerate. 3-Phospho-D-glycerate + NAD+ <=> 3-Phosphonooxypyruvate + NADH + H+ (R01513, EC 1.1.1.95). Catalysed by D-3-phosphoglycerate dehydrogenase / 2-oxoglutarate reductase: serA (LMA04_15815).
* O-Phospho-L-serine => L-Cysteine. O-Phospho-L-serine + Hydrogen sulfide <=> L-Cysteine + Orthophosphate (R07274, EC 2.5.1.47). Catalysed by cysteine synthase: LMA04_07445, cysK.
* O-Acetyl-L-serine => S-Sulfo-L-cysteine. O-Acetyl-L-serine + Thiosulfate <=> S-Sulfo-L-cysteine + Acetate (R03132, EC 2.5.1.144). Catalysed by S-sulfo-L-cysteine synthase (O-acetyl-L-serine-dependent): cysM (LMA04_18225).
* L-Methionine S-oxide => L-Methionine. L-Methionine + Thioredoxin disulfide + H2O <=> L-Methionine S-oxide + Thioredoxin (R02025, EC 1.8.4.14). Catalysed by L-methionine (R)-S-oxide reductase: LMA04_00255.
* (2R)-3-Sulfolactate <=> 3-Sulfopyruvate. (2R)-3-Sulfolactate + NAD+ <=> 3-Sulfopyruvate + NADH + H+ (R07136, EC 1.1.1.37). Catalysed by malate dehydrogenase: mdh (LMA04_10245).
* D-Cysteate + H2O <=> Pyruvate + HSO3- + Ammonia (R13759). Catalysed by L-cysteate sulfo-lyase: LMA04_14585.

## Compounds on the reference map, across all species
S-Adenosyl-L-methionine; S-Adenosyl-L-homocysteine; Pyruvate; L-Alanine; L-Aspartate; Glutathione; Sulfate; L-Serine; L-Methionine; Sulfite; L-Cysteine; 2-Oxobutanoate; L-Homocysteine; 5'-Methylthioadenosine; 3-Phospho-D-glycerate; L-Homoserine; Hydrogen sulfide; Methanethiol; L-Aspartate 4-semialdehyde; L-Cystine; L-Cysteate; 3-Sulfino-L-alanine; D-Cysteine; Mercaptopyruvate; O-Acetyl-L-serine; O-Phospho-L-serine; O-Acetyl-L-homoserine; O-Phospho-L-homoserine; O-Succinyl-L-homoserine; S-Adenosylmethioninamine; 4-Methylthio-2-oxobutanoic acid; 1-Aminocyclopropane-1-carboxylate; L-Homocystine; Thiocysteine; Dehydroalanine; L-Cystathionine; (S)-2-Aminobutanoate; L-Methionine S-oxide; 4-Phospho-L-aspartate; 5-Methylthio-D-ribose; N-Formylmethionine; 3-Phosphonooxypyruvate; S-Inosyl-L-homocysteine; S-Ribosyl-L-homocysteine; S-Methyl-5-thio-D-ribose 1-phosphate; S-Methyl-5-thio-D-ribulose 1-phosphate; Nicotianamine; Aminoacyl-L-methionine; S-Glutathionyl-L-cysteine; 3-Sulfinylpyruvate; 3-Sulfopyruvate; 3-Mercaptolactate; S-Sulfo-L-cysteine; Ethylene; 3-(Methylthio)propanoate; Sulfur dioxide; 1-Deoxy-D-xylulose 5-phosphate; HSO3-; (S)-3-Sulfolactate; (2R)-3-Sulfolactate; 1,2-Dihydroxy-5-(methylthio)pent-1-en-3-one; 2,3-Diketo-5-methylthiopentyl-1-phosphate; 2-Hydroxy-3-keto-5-methylthiopentenyl-1-phosphate; N-Acyl-L-homoserine lactone; 5'-S-Methyl-5'-thioinosine; gamma-L-Glutamyl-L-2-aminobutyrate; Ophthalmate; S-Methyl-1-thio-D-xylulose 5-phosphate

## Modules complete in this genome
* Cysteine biosynthesis, serine => cysteine (M00021)
* Methionine salvage pathway (M00034)
* Methionine biosynthesis, aspartate => homoserine => methionine (M00017)

## Related pathways
* Glycolysis / Gluconeogenesis; Alanine, aspartate and glutamate metabolism; Glycine, serine and threonine metabolism; Valine, leucine and isoleucine biosynthesis; Taurine and hypotaurine metabolism; Glutathione metabolism; Pyruvate metabolism; Propanoate metabolism; Pantothenate and CoA biosynthesis; Terpenoid backbone biosynthesis; Sulfur metabolism
